Oxidative phosphorylation in Odocoileus virginianus

Class: Energy metabolism. Proteins placed by automatic annotation (unreviewed entries).

Member: cytochrome-c oxidase (EC 7.1.1.9). Genes: COX1 (KEH22_p13, F1CK84)
  4 Fe(II)-[cytochrome c] + O2 + 8 H(+)(in) = 4 Fe(III)-[cytochrome c] + 2 H2O + 4 H(+)(out) [RHEA:11436]
Other members. Genes: COX8C (A0A6J0W5R8), LOC110126449 (A0A6J0W7D4), COX8A (A0A6J0X064), LOC110135908 (A0A6J0XCD0), COX6A2 (A0A6J0XIV3), COX4I1 (A0A6J0Y1L2), COX6A1 (A0A6J0Y6K6), COX7C (A0A6J0YUG2), COX6C (A0A6J0Z853), COX4I2 (A0A6J0ZC07)
